Organism: Rhodosalinus halophilus. Proteins placed by automatic annotation (unreviewed entries).

Sub-pathway: L-leucine from 3-methyl-2-oxobutanoate
Step 1 of 4: 2-isopropylmalate synthase (EC 2.3.3.13). Genes: leuA (DRV85_14850, A0A365U5F9)
  3-methyl-2-oxobutanoate + acetyl-CoA + H2O = (2S)-2-isopropylmalate + CoA + H(+) [RHEA:21524]
Step 2 of 4: 3-isopropylmalate dehydratase (EC 4.2.1.33). Genes: leuC (DRV85_17410, A0A365U4H3), leuD (DRV85_17415, A0A365U4T0), leuC (DRV85_07365, A0A365U964), leuD (DRV85_07360, A0A365U9A6)
  (2R,3S)-3-isopropylmalate = (2S)-2-isopropylmalate [RHEA:32287]
Step 3 of 4: 3-isopropylmalate dehydrogenase (EC 1.1.1.85). Genes: leuB (DRV85_07335, A0A365U969)
  (2R,3S)-3-isopropylmalate + NAD(+) = 4-methyl-2-oxopentanoate + CO2 + NADH [RHEA:32271]
Step 4 of 4: branched-chain-amino-acid transaminase (EC 2.6.1.42). Genes: ilvE (DRV85_06685, A0A365U8Z4)
  L-leucine + 2-oxoglutarate = 4-methyl-2-oxopentanoate + L-glutamate [RHEA:18321]
  L-isoleucine + 2-oxoglutarate = (S)-3-methyl-2-oxopentanoate + L-glutamate [RHEA:24801]
  L-valine + 2-oxoglutarate = 3-methyl-2-oxobutanoate + L-glutamate [RHEA:24813]

Pathway: L-leucine biosynthesis (amino-acid biosynthesis) in Rhodosalinus halophilus.
